Lipopolysaccharide biosynthesis in Brevundimonas basaltis

Class: Bacterial outer membrane biogenesis. Proteins placed by automatic annotation (unreviewed entries).

Member: 3-deoxy-8-phosphooctulonate synthase (EC 2.5.1.55). Genes: kdsA (HNQ67_000448, A0A7W8MGB0)
  D-arabinose 5-phosphate + phosphoenolpyruvate + H2O = 3-deoxy-alpha-D-manno-2-octulosonate-8-phosphate + phosphate [RHEA:14053]
